Phosphatidylcholine biosynthesis in Lepidothrix coronata

Class: Phospholipid metabolism. Proteins placed by automatic annotation (unreviewed entries).

Sub-pathway: phosphatidylcholine from phosphocholine
Step 1 of 2: choline-phosphate cytidylyltransferase (EC 2.7.7.15). Genes: PCYT1A (A0A6J0GX87), PCYT1B (A0A6J0I7F3)
  phosphocholine + CTP + H(+) = CDP-choline + diphosphate [RHEA:18997]

Not placed at a step:
Member: phosphatidylethanolamine N-methyltransferase (EC 2.1.1.17); phosphatidyl-N-methylethanolamine N-methyltransferase (EC 2.1.1.71). Genes: PEMT (A0A6J0HWD1)
  a 1,2-diacyl-sn-glycero-3-phosphoethanolamine + S-adenosyl-L-methionine = a 1,2-diacyl-sn-glycero-3-phospho-N-methylethanolamine + S-adenosyl-L-homocysteine + H(+) [RHEA:11164]
  a 1,2-diacyl-sn-glycero-3-phospho-N-methylethanolamine + S-adenosyl-L-methionine = a 1,2-diacyl-sn-glycero-3-phospho-N,N-dimethylethanolamine + S-adenosyl-L-homocysteine + H(+) [RHEA:32735]
  a 1,2-diacyl-sn-glycero-3-phospho-N,N-dimethylethanolamine + S-adenosyl-L-methionine = a 1,2-diacyl-sn-glycero-3-phosphocholine + S-adenosyl-L-homocysteine + H(+) [RHEA:32739]
  1,2-di-(9Z,12Z-octadecadienoyl)-sn-glycero-3-phospho-N-methylethanolamine + S-adenosyl-L-methionine = 1,2-di-(9Z,12Z-octadecadienoyl)-sn-glycero-3-phospho-N,N-dimethylethanolamine + S-adenosyl-L-homocysteine + H(+) [RHEA:70743]
  1-hexadecanoyl-2-(4Z,7Z,10Z,13Z,16Z,19Z-docosahexaenoyl)-sn-glycero-3-phospho-N,N-dimethylethanolamine + S-adenosyl-L-methionine = 1-hexadecanoyl-2-(4Z,7Z,10Z,13Z,16Z,19Z-docosahexaenoyl)-sn-glycero-3-phosphocholine + S-adenosyl-L-homocysteine + H(+) [RHEA:70771]
  1,2-di-(9Z,12Z,15Z-octadecatrienoyl)-sn-glycero-3-phosphoethanolamine + S-adenosyl-L-methionine = 1,2-di-(9Z,12Z,15Z-octadecatrienoyl)-sn-glycero-3-phospho-N-methylethanolamine + S-adenosyl-L-homocysteine + H(+) [RHEA:70751]
  1,2-di-(9Z-octadecenoyl)-sn-glycero-3-phospho-N,N-dimethylethanolamine + S-adenosyl-L-methionine = 1,2-di-(9Z-octadecenoyl)-sn-glycero-3-phosphocholine + S-adenosyl-L-homocysteine + H(+) [RHEA:70623]
  1,2-di-(9Z-octadecenoyl)-sn-glycero-3-phosphoethanolamine + S-adenosyl-L-methionine = 1,2-di-(9Z-octadecenoyl)-sn-glycero-3-phospho-N-methylethanolamine + S-adenosyl-L-homocysteine + H(+) [RHEA:70619]
  1,2-di-(9Z-octadecenoyl)-sn-glycero-3-phospho-N-methylethanolamine + S-adenosyl-L-methionine = 1,2-di-(9Z-octadecenoyl)-sn-glycero-3-phospho-N,N-dimethylethanolamine + S-adenosyl-L-homocysteine + H(+) [RHEA:46112]
  1,2-di-(9Z,12Z,15Z-octadecatrienoyl)-sn-glycero-3-phospho-N-methylethanolamine + S-adenosyl-L-methionine = 1,2-di-(9Z,12Z,15Z-octadecatrienoyl)-sn-glycero-3-phospho-N,N-dimethylethanolamine + S-adenosyl-L-homocysteine + H(+) [RHEA:70755]
  1-hexadecanoyl-2-(4Z,7Z,10Z,13Z,16Z,19Z-docosahexaenoyl)-sn-glycero-3-phosphoethanolamine + S-adenosyl-L-methionine = 1-hexadecanoyl-2-(4Z,7Z,10Z,13Z,16Z,19Z-docosahexaenoyl)-sn-glycero-3-phospho-N-methylethanolamine + S-adenosyl-L-homocysteine + H(+) [RHEA:70763]
  1,2-di-(9Z,12Z-octadecadienoyl)-sn-glycero-3-phosphoethanolamine + S-adenosyl-L-methionine = 1,2-di-(9Z,12Z-octadecadienoyl)-sn-glycero-3-phospho-N-methylethanolamine + S-adenosyl-L-homocysteine + H(+) [RHEA:70739]
  1-hexadecanoyl-2-(4Z,7Z,10Z,13Z,16Z,19Z-docosahexaenoyl)-sn-glycero-3-phospho-N-methylethanolamine + S-adenosyl-L-methionine = 1-hexadecanoyl-2-(4Z,7Z,10Z,13Z,16Z,19Z-docosahexaenoyl)-sn-glycero-3-phospho-N,N-dimethylethanolamine + S-adenosyl-L-homocysteine + H(+) [RHEA:70767]
  1,2-di-(9Z,12Z,15Z-octadecatrienoyl)-sn-glycero-3-phospho-N,N-dimethylethanolamine + S-adenosyl-L-methionine = 1,2-di-(9Z,12Z,15Z-octadecatrienoyl)-sn-glycero-3-phosphocholine + S-adenosyl-L-homocysteine + H(+) [RHEA:70759]
  1,2-di-(9Z,12Z-octadecadienoyl)-sn-glycero-3-phospho-N,N-dimethylethanolamine + S-adenosyl-L-methionine = 1,2-di-(9Z,12Z-octadecadienoyl)-sn-glycero-3-phosphocholine + S-adenosyl-L-homocysteine + H(+) [RHEA:70747]
